Methionine Metabolism in Pseudomonas guangdongensis CCTCC 2012022
Subsystem of EMBL GEMs Pseudomonas guangdongensis CCTCC 2012022, a genome-scale metabolic model of Pseudomonas guangdongensis CCTCC 2012022. It holds 13 reactions and 13 genes.
The model file names no subsystems; reactions are grouped by the subsystem or pathway that their identifiers have in BiGG, VMH, KEGG or MetaCyc, so a group may be only a fragment of its pathway.

1. Homoserine O trans acetylase, EC 2.3.1.31
   Acetyl-CoA + L-Homoserine ⇌ CoA + O Acetyl L homoserine  (cytosol)
   Genes: WP_090212355.1 and WP_090212356.1

2. O acetylhomoserine  thiol  lyase, EC 2.5.1.49
   Hydrogen sulfide + O Acetyl L homoserine → Acetate + H+ + L-Homocysteine  (cytosol)
   Genes: WP_090213518.1

3. Adenosylhomocysteinase, EC 3.3.1.1
   S-Adenosyl-L-homocysteine + H2O ⇌ Adenosine + L-Homocysteine  (cytosol)
   Genes: WP_090212311.1

4. Cystathionine beta synthase, EC 4.2.1.22
   L-Homocysteine + L-Serine → L-Cystathionine + H2O  (cytosol)
   Genes: WP_090212537.1

5. Cystathionine b-lyase, EC 4.4.1.8
   L-Cystathionine + H2O → L-Homocysteine + Ammonium + Pyruvate  (cytosol)

6. Methionine synthase, EC 2.1.1.13
   5-Methyltetrahydrofolate + L-Homocysteine → H+ + L-Methionine + 5,6,7,8-Tetrahydrofolate  (cytosol)
   Genes: WP_090214271.1 or WP_090215073.1

7. Methionine adenosyltransferase, EC 2.5.1.6
   ATP + H2O + L-Methionine → S-Adenosyl-L-methionine + Phosphate + Diphosphate  (cytosol)
   Genes: WP_090211924.1

8. Cytosine 5 methyltransferase, EC 2.1.1.37
   S-Adenosyl-L-methionine + Cytosine ⇌ S-Adenosyl-L-homocysteine + H+ + 5-Methylcytosine  (cytosol)

9. Methionine oxidation (spontaneous)
   Hydrogen peroxide + L-Methionine → H2O + L-Methionine Sulfoxide  (cytosol)
   Genes: none (spontaneous)

10. L-methionine-S-oxide reductase, EC 1.8.4.14
   L-Methionine Sulfoxide + Reduced thioredoxin → H2O + L-Methionine + Oxidized thioredoxin  (cytosol)
   Genes: (WP_090211926.1 and WP_090213528.1) or (WP_090212908.1 and WP_090213528.1) or (WP_090213092.1 and WP_090213528.1)

11. Methionine oxidation 2 (spontaneous)
   Hydrogen peroxide + L-Methionine → H2O + L-methionine-R-sulfoxide  (cytosol)
   Genes: none (spontaneous)

12. L-methionine-R-sulfoxide reductase, EC 1.8.4.14
   L-methionine-R-sulfoxide + Reduced thioredoxin → H2O + L-Methionine + Oxidized thioredoxin  (cytosol)
   Genes: (WP_090211926.1 and WP_090214551.1) or (WP_090212908.1 and WP_090214551.1) or (WP_090213092.1 and WP_090214551.1)

13. METS, EC 2.1.1.13
   5-Methyltetrahydrofolate + L-Homocysteine → L-Methionine + 5,6,7,8-Tetrahydrofolate  (cytosol)
   Genes: WP_090214271.1